A KEGG organism pathway
Organism: Hirschia baltica (Prokaryotes > Bacteria > Alphaproteobacteria > Hirschia)
Derived from the reference map by orthology, which does not show that the pathway is active here.

[Reaction sequence 1]
1) Pimeloyl-[acyl-carrier protein] => 8-Amino-7-oxononanoate. Pimeloyl-[acyl-carrier protein] + L-Alanine <=> 8-Amino-7-oxononanoate + Acyl-carrier protein + CO2 (R10124, EC 2.3.1.47). Catalysed by 8-amino-7-oxononanoate synthase: Hbal_0561.
2) New starting compound: Pimeloyl-CoA => 8-Amino-7-oxononanoate. Pimeloyl-CoA + L-Alanine <=> 8-Amino-7-oxononanoate + CoA + CO2 (R03210, EC 2.3.1.47). Catalysed by 8-amino-7-oxononanoate synthase: Hbal_0561.
3) 8-Amino-7-oxononanoate => 7,8-Diaminononanoate. S-Adenosyl-L-methionine + 8-Amino-7-oxononanoate <=> S-Adenosyl-4-methylthio-2-oxobutanoate + 7,8-Diaminononanoate (R03231, EC 2.6.1.62). Catalysed by adenosylmethionine---8-amino-7-oxononanoate aminotransferase: Hbal_0560.
4) 7,8-Diaminononanoate => Dethiobiotin. ATP + 7,8-Diaminononanoate + CO2 <=> ADP + Orthophosphate + Dethiobiotin (R03182, EC 6.3.3.3). Catalysed by dethiobiotin synthetase: Hbal_0562.
5) Dethiobiotin => Biotin. Dethiobiotin + Sulfur donor + 2 S-Adenosyl-L-methionine + 2 e- + 2 H+ <=> Biotin + 2 L-Methionine + 2 5'-Deoxyadenosine (R01078, EC 2.8.1.6). Catalysed by biotin synthase: Hbal_2909.

[Reaction sequence 2 (genes listed for only part of it)]
1) Malonyl-[acyl-carrier protein] => Malonyl-[acp] methyl ester. Reaction R09543. No gene is listed for this step.
2) Malonyl-[acp] methyl ester => 3-Ketoglutaryl-[acp] methyl ester. Malonyl-[acp] methyl ester + Malonyl-[acyl-carrier protein] <=> 3-Ketoglutaryl-[acp] methyl ester + CO2 + Acyl-carrier protein (R10115, EC 2.3.1.179, 2.3.1.41). Catalysed by 3-oxoacyl-[acyl-carrier-protein] synthase I: Hbal_1299, Hbal_2898, Hbal_3056; 3-oxoacyl-[acyl-carrier-protein] synthase II: Hbal_1302, Hbal_1937.
3) 3-Ketoglutaryl-[acp] methyl ester => 3-Hydroxyglutaryl-[acp] methyl ester. 3-Ketoglutaryl-[acp] methyl ester + NADPH + H+ <=> 3-Hydroxyglutaryl-[acp] methyl ester + NADP+ (R10116, EC 1.1.1.100). Catalysed by 3-oxoacyl-[acyl-carrier protein] reductase: Hbal_1301, Hbal_1939, Hbal_2769.
4) 3-Hydroxyglutaryl-[acp] methyl ester => Enoylglutaryl-[acp] methyl ester. Reaction R10117. No gene is listed for this step.
5) Enoylglutaryl-[acp] methyl ester => Glutaryl-[acp] methyl ester. Enoylglutaryl-[acp] methyl ester + NADPH + H+ <=> Glutaryl-[acp] methyl ester + NADP+ (R10118, EC 1.3.1.10). Catalysed by enoyl-[acyl-carrier protein] reductase I: Hbal_3076.
6) Glutaryl-[acp] methyl ester => 3-Ketopimeloyl-[acp] methyl ester. Glutaryl-[acp] methyl ester + Malonyl-[acyl-carrier protein] <=> 3-Ketopimeloyl-[acp] methyl ester + CO2 + Acyl-carrier protein (R10119, EC 2.3.1.179, 2.3.1.41). Catalysed by 3-oxoacyl-[acyl-carrier-protein] synthase I: Hbal_1299, Hbal_2898, Hbal_3056; 3-oxoacyl-[acyl-carrier-protein] synthase II: Hbal_1302, Hbal_1937.
7) 3-Ketopimeloyl-[acp] methyl ester => 3-Hydroxypimeloyl-[acp] methyl ester. 3-Ketopimeloyl-[acp] methyl ester + NADPH + H+ <=> 3-Hydroxypimeloyl-[acp] methyl ester + NADP+ (R10120, EC 1.1.1.100). Catalysed by 3-oxoacyl-[acyl-carrier protein] reductase: Hbal_1301, Hbal_1939, Hbal_2769.
8) 3-Hydroxypimeloyl-[acp] methyl ester => Enoylpimeloyl-[acp] methyl ester. Reaction R10121. No gene is listed for this step.
9) Enoylpimeloyl-[acp] methyl ester => Pimeloyl-[acyl-carrier protein] methyl ester. Enoylpimeloyl-[acp] methyl ester + NADPH + H+ <=> Pimeloyl-[acyl-carrier protein] methyl ester + NADP+ (R10122, EC 1.3.1.10). Catalysed by enoyl-[acyl-carrier protein] reductase I: Hbal_3076.
10) Pimeloyl-[acyl-carrier protein] methyl ester => Pimeloyl-[acyl-carrier protein]. Reaction R09725. No gene is listed for this step.

[Further reactions]
* 8-Amino-7-(carboxyamino)nonanoate => Dethiobiotin. 8-Amino-7-(carboxyamino)nonanoate + ATP <=> Dethiobiotin + ADP + Orthophosphate (R12934, EC 6.3.3.3). Catalysed by dethiobiotin synthetase: Hbal_0562.
* Biotin => Biotinyl-5'-AMP. ATP + Biotin <=> Diphosphate + Biotinyl-5'-AMP (R01074, EC 6.3.4.15). Catalysed by BirA family transcriptional regulator, biotin operon repressor / biotin---[acetyl-CoA-carboxylase] ligase: Hbal_1726.
* Biotinyl-5'-AMP => Holo-[carboxylase]. Biotinyl-5'-AMP + Apo-[carboxylase] <=> AMP + Holo-[carboxylase] (R05145, EC 6.3.4.15). Catalysed by BirA family transcriptional regulator, biotin operon repressor / biotin---[acetyl-CoA-carboxylase] ligase: Hbal_1726.

Name of this pathway: Biotin metabolism - Hirschia baltica
KEGG pathway hba00780
Class: Metabolism > Metabolism of cofactors and vitamins

[Modules complete in this genome]
* Biotin biosynthesis, pimeloyl-ACP/CoA => biotin (M00123)
